Protein homeostasis > ubiquitin-proteasome system > N-degron pathways > Ac/N-degron pathway > Doa10 E3 ubiquitin ligase complex > E3 ubiquitin ligase component Doa10
Acer truncatum, MapMan bin assignment (PLAZA 5.0)

Identifier: 19.2.1.1.1.1
Parent bin: Protein homeostasis > ubiquitin-proteasome system > N-degron pathways > Ac/N-degron pathway > Doa10 E3 ubiquitin ligase complex

Genes assigned to this bin (2):
- Atru.chr5.2641
- Atru.chr5.2647
